Pathway: Mismatch repair - Pomacea canaliculata (golden apple snail)
KEGG pathway pcan03430
Organism: Pomacea canaliculata (golden apple snail) (Eukaryotes > Animals > other Protostomes > Mollusks)
Genes are placed on KEGG's reference pathway by orthology. The organism may not use every step.
Class: Genetic Information Processing > Replication and repair

Genes
- 112560431: single-stranded DNA-binding protein, mitochondrial-like [K03111]
- 112559963: mismatch repair endonuclease PMS2-like isoform X1 [K10858]
- 112563970: DNA mismatch repair protein Mlh1-like [K08734]
- 112561418: LOW QUALITY PROTEIN: DNA mismatch repair protein Msh6-like [K08737]
- 112566662: DNA mismatch repair protein Msh2-like [K08735]
- 112554031: DNA mismatch repair protein Msh3-like isoform X1 [K08736]
- 112562465: replication factor [K10754]
